polyisoprenoid biosynthesis

Organism: Physcomitrella patens
Source: MossCyc enzyme list, placed on PMN pathways by enzyme name (computationally predicted pathway/genome database)

Reactions in order:
1. geranyl diphosphate + 3-methylbut-3-en-1-yl diphosphate => (2E,6E)-farnesyl diphosphate + diphosphate (EC 2.5.1.10; FPPSYN-RXN)
   enzyme: farnesyl diphosphate synthase, encoded by Pp3c24_18700
2. (2E,6E)-farnesyl diphosphate + 3-methylbut-3-en-1-yl diphosphate => 2-cis,6-trans,10-trans-geranylgeranyl diphosphate + diphosphate (EC 2.5.1; RXN0-5180)
   no enzyme is linked to this step in the database
3. a di-trans, poly-cis-polyisoprenyl diphosphate + 3-methylbut-3-en-1-yl diphosphate => diphosphate + a di-trans, poly-cis-polyisoprenyl diphosphate (EC 2.5.1; UPPSYN-RXN)
   no enzyme is linked to this step in the database
   follows step 1
4. an all-trans-polyisoprenyl diphosphate + 3-methylbut-3-en-1-yl diphosphate => an all-trans-polyisoprenyl diphosphate + diphosphate (EC 2.5.1; OPPSYN-RXN)
   no enzyme is linked to this step in the database
   follows step 1

Genes (1): Pp3c24_18700

Identifier: PWYQT-4449
Pathway class: Cofactor, Carrier, and Vitamin Biosynthesis
Linked pathways: geranyl diphosphate -> geranyl diphosphate biosynthesis; all-trans-nonaprenyl diphosphate -> plastoquinol-9 biosynthesis I

Summary (from the reference record of this pathway):
General Information: Polyisoprenoid alcohols, such as polyisoprenols, are ubiquitous (even though they can be minor components) in membranes of most living organisms from bacteria, plants and mammals. They are hydrophobic linear polymers, consisting of up to twenty isoprene residues or a hundred carbon atoms (or many more in plants especially), linked head-to-tail, with a hydroxy group at one end (α-residue) and a hydrogen atom at the other (ω-end). In, polyprenols the α-residue has a double bond, which distinguishes them from the a dolichols (or dihydropolyprenols) where the double bond in the α-residue is hydroxylated. Polyisoprenoid alcohols are further differentiated by the geometrical configuration of the double bonds into three subgroups: (i) ω-di-trans-poly-cis-α, ω-tri-trans-poly-cis-α (rubber) (both subgroups are represented by the a cis,trans-polyisoprenyl diphosphate branch of this pathway), and ω-all-trans-α (an all-trans-polyisoprenyl diphosphate branch). For many years, it was assumed that polyprenols were only present in bacteria and plants, especially photosynthetic tissues, whereas dolichols were found in mammals or yeasts, but it is now known that dolichols can also occur at low levels in bacteria and plants and polyprenols in animal cells. Within a given species, components of one chain-length may predominate, but other homologues are usually present. The chain length of the main polyisoprenoid alcohols varies from 11 isoprene units in eubacteria, to 16 or 17 in Drosophila, 15 and 16 in yeasts, 19 in hamsters and 20 in pigs and humans. In plants, the range is from 8 to 22 units, but some species of plant have an additional class of polyprenols with up to 5000 units (rubbers [PMID 10803889]). In tissues, polyisoprenoid alcohols can be present in the free form, esterified with acetate or fatty acids, phosphorylated or monoglycosylated phosphorylated (various forms), depending on species and tissue. In Arabidopsis and many other higher plants, one of the most common trans-polyisoprenol is all-trans-nonaprenyl diphosphate, which contains nine isoprene units and is essential in the biosynthesis of plant quinones, such as ubiquinone-9 (UQ-9) and plastoquinone-9 (PQ-9) [PMID 12437513]. Plastoquinone and ubiquinone are known to be major prenylquinones in plants. Plastoquinone is essential for photosynthetic electron transfer in the chloroplast and ubiquinone is essential for respiratory electron transfer in the mitochondrion. Both quinones have the isoprenylated tail in the quinone structure moiety and the length of the prenyl side chain differs between species. Most plants possess nine or 10 units of the isoprenoid side chain of plastoquinone and ubiquinone: Arabidopsis contains PQ-9 and UQ-9. Two polyprenyl diphosphate synthases catalyzing this reaction have been identified in Arabidopsis (SPS1 and SPS2). SPS1 was shown to catalyze the formation of a range of polyprenyl diphosphate products when incubated in the presence of isopentenyl diphosphate and (2E,6E)-farnesyl diphosphate or geranylgeranyl diphosphate [PMID 15653808].
